L-histidine biosynthesis in Bradyrhizobium cytisi

Class: Amino-acid biosynthesis. Proteins placed by automatic annotation (unreviewed entries).

Sub-pathway: L-histidine from 5-phospho-alpha-D-ribose 1-diphosphate
Step 1 of 9: ATP phosphoribosyltransferase (EC 2.4.2.17). Genes: hisG (FXB38_32630, A0A5S4WJ36)
  1-(5-phospho-beta-D-ribosyl)-ATP + diphosphate = 5-phospho-alpha-D-ribose 1-diphosphate + ATP [RHEA:18473]
Step 2 of 9: phosphoribosyl-ATP diphosphatase (EC 3.6.1.31). Genes: hisE (FXB38_20155, A0A5S4X098), hisE (FXB38_06665, A0A5S4X1X3)
  1-(5-phospho-beta-D-ribosyl)-ATP + H2O = 1-(5-phospho-beta-D-ribosyl)-5'-AMP + diphosphate + H(+) [RHEA:22828]
Step 3 of 9: phosphoribosyl-AMP cyclohydrolase (EC 3.5.4.19); phosphoribosyl-ATP diphosphatase (EC 3.6.1.31). Genes: hisI (FXB38_07280, A0A5S4WY10)
  1-(5-phospho-beta-D-ribosyl)-5'-AMP + H2O = 1-(5-phospho-beta-D-ribosyl)-5-[(5-phospho-beta-D-ribosylamino)methylideneamino]imidazole-4-carboxamide [RHEA:20049]
  1-(5-phospho-beta-D-ribosyl)-ATP + H2O = 1-(5-phospho-beta-D-ribosyl)-5'-AMP + diphosphate + H(+) [RHEA:22828]
Step 4 of 9: 1-(5-phosphoribosyl)-5-[(5-phosphoribosylamino)methylideneamino]imidazole-4-carboxamide isomerase (EC 5.3.1.16). Genes: hisA (FXB38_20165, A0A5S4WL74)
  1-(5-phospho-beta-D-ribosyl)-5-[(5-phospho-beta-D-ribosylamino)methylideneamino]imidazole-4-carboxamide = 5-[(5-phospho-1-deoxy-D-ribulos-1-ylimino)methylamino]-1-(5-phospho-beta-D-ribosyl)imidazole-4-carboxamide [RHEA:15469]
Step 5 of 9: imidazole glycerol-phosphate synthase (EC 4.3.2.10). Genes: hisF (FXB38_20160, A0A5S4WL69)
  5-[(5-phospho-1-deoxy-D-ribulos-1-ylimino)methylamino]-1-(5-phospho-beta-D-ribosyl)imidazole-4-carboxamide + L-glutamine = D-erythro-1-(imidazol-4-yl)glycerol 3-phosphate + 5-amino-1-(5-phospho-beta-D-ribosyl)imidazole-4-carboxamide + L-glutamate + H(+) [RHEA:24793]
Step 5 of 9: imidazole glycerol-phosphate synthase (EC 4.3.2.10); glutaminase (EC 3.5.1.2). Genes: hisH (FXB38_20170, A0A5S4WNF5)
  5-[(5-phospho-1-deoxy-D-ribulos-1-ylimino)methylamino]-1-(5-phospho-beta-D-ribosyl)imidazole-4-carboxamide + L-glutamine = D-erythro-1-(imidazol-4-yl)glycerol 3-phosphate + 5-amino-1-(5-phospho-beta-D-ribosyl)imidazole-4-carboxamide + L-glutamate + H(+) [RHEA:24793]
  L-glutamine + H2O = L-glutamate + NH4(+) [RHEA:15889]
Step 6 of 9: imidazoleglycerol-phosphate dehydratase (EC 4.2.1.19). Genes: hisB (FXB38_20180, A0A5S4WR01)
  D-erythro-1-(imidazol-4-yl)glycerol 3-phosphate = 3-(imidazol-4-yl)-2-oxopropyl phosphate + H2O [RHEA:11040]
Step 7 of 9: histidinol-phosphate transaminase (EC 2.6.1.9). Genes: hisC (FXB38_36030, A0A5S4WF23), hisC (FXB38_15360, A0A5S4WRS6), hisC (FXB38_08065, A0A5S4WXR4)
  L-histidinol phosphate + 2-oxoglutarate = 3-(imidazol-4-yl)-2-oxopropyl phosphate + L-glutamate [RHEA:23744]
Step 9 of 9: histidinol dehydrogenase (EC 1.1.1.23). Genes: hisD (FXB38_06315, A0A5S4XBP7)
  L-histidinol + 2 NAD(+) + H2O = L-histidine + 2 NADH + 3 H(+) [RHEA:20641]
